Tyrosine, Tryptophan, and Phenylalanine Metabolism in Jonesia denitrificans DSM 20603
Subsystem of EMBL GEMs Jonesia denitrificans DSM 20603, a genome-scale metabolic model of Jonesia denitrificans DSM 20603. It holds 19 reactions and 20 genes.
The model file names no subsystems; reactions are grouped by the subsystem or pathway that their identifiers have in BiGG, VMH, KEGG or MetaCyc, so a group may be only a fragment of its pathway.

1. 3-deoxy-D-arabino-heptulosonate 7-phosphate synthetase (DDPA), EC 2.5.1.54
   D-Erythrose 4-phosphate + H2O + Phosphoenolpyruvate => 2-Dehydro-3-deoxy-D-arabino-heptonate 7-phosphate + Phosphate  (cytosol)
   Genes: WP_015770717.1 or WP_015771715.1

2. 3-dehydroquinate synthase (DHQS), EC 4.2.3.4
   2-Dehydro-3-deoxy-D-arabino-heptonate 7-phosphate => 3-Dehydroquinate + Phosphate  (cytosol)
   Genes: WP_083775204.1

3. 3-dehydroquinate dehydratase, irreversible (DHQTi), EC 4.2.1.10
   3-Dehydroquinate => 3-Dehydroshikimate + H2O  (cytosol)
   Genes: WP_015771617.1

4. Shikimate dehydrogenase (SHK3Dr), EC 1.1.1.282
   3-Dehydroshikimate + H+ + NADPH <=> NADP+ + Shikimate  (cytosol)
   Genes: WP_015771632.1

5. Shikimate kinase (SHKK), EC 2.7.1.71
   ATP + Shikimate => ADP + H+ + Shikimate 5-phosphate  (cytosol)
   Genes: WP_015771619.1

6. 3-phosphoshikimate 1-carboxyvinyltransferase (PSCVT), EC 2.5.1.19
   Phosphoenolpyruvate + Shikimate 5-phosphate <=> 5-O-(1-Carboxyvinyl)-3-phosphoshikimate + Phosphate  (cytosol)
   Genes: WP_015772083.1 or WP_083775104.1

7. Chorismate synthase (CHORS), EC 4.2.3.5
   5-O-(1-Carboxyvinyl)-3-phosphoshikimate => Chorismate + Phosphate  (cytosol)
   Genes: WP_015771620.1

8. Anthranilate synthase (ANS), EC 4.1.3.27
   Chorismate + L-Glutamine => Anthranilate + L-Glutamate + H+ + Pyruvate  (cytosol)
   Genes: WP_015771496.1 or WP_041287852.1

9. Anthranilate phosphoribosyltransferase (ANPRT), EC 2.4.2.18
   Anthranilate + 5-Phospho-alpha-D-ribose 1-diphosphate => Diphosphate + N-(5-Phospho-D-ribosyl)anthranilate  (cytosol)
   Genes: WP_015771722.1 or WP_041287852.1

10. Phosphoribosylanthranilate isomerase (irreversible) (PRAIi), EC 5.3.1.24
   N-(5-Phospho-D-ribosyl)anthranilate => 1-(2-Carboxyphenylamino)-1-deoxy-D-ribulose 5-phosphate  (cytosol)
   Genes: WP_015771184.1 or WP_015771380.1

11. Indole-3-glycerol-phosphate synthase (IGPS), EC 4.1.1.48
   1-(2-Carboxyphenylamino)-1-deoxy-D-ribulose 5-phosphate + H+ => C'-(3-Indolyl)-glycerol 3-phosphate + CO2 + H2O  (cytosol)
   Genes: WP_015771499.1

12. Tryptophan synthase (indoleglycerol phosphate) (TRPS1), EC 4.2.1.20
   C'-(3-Indolyl)-glycerol 3-phosphate + L-Serine => Glyceraldehyde 3-phosphate + H2O + L-Tryptophan  (cytosol)
   Genes: WP_015771501.1 and WP_049754439.1

13. Tryptophan synthase (indoleglycerol phosphate) (TRPS3), EC 4.2.1.20
   C'-(3-Indolyl)-glycerol 3-phosphate => Glyceraldehyde 3-phosphate + Indole  (cytosol)
   Genes: WP_015771501.1 and WP_049754439.1

14. Tryptophan synthase (indole) (TRPS2), EC 4.2.1.20
   Indole + L-Serine => H2O + L-Tryptophan  (cytosol)
   Genes: WP_015771501.1 and WP_049754439.1

15. Phenylalanine transaminase (PHETA1), EC 2.6.1.9
   2-Oxoglutarate + L-Phenylalanine <=> L-Glutamate + Phenylpyruvate  (cytosol)
   Genes: WP_083775235.1

16. Tyrosine transaminase (TYRTA), EC 2.6.1.1, 2.6.1.5, 2.6.1.57
   2-Oxoglutarate + L-Tyrosine <=> 3-(4-Hydroxyphenyl)pyruvate + L-Glutamate  (cytosol)

17. Chorismate mutase (CHORM), EC 5.4.99.5
   Chorismate => Prephenate  (cytosol)
   Genes: WP_015771242.1 or WP_041287812.1

18. Prephenate dehydrogenase (PPND), EC 1.3.1.12
   NAD+ + Prephenate => 3-(4-Hydroxyphenyl)pyruvate + CO2 + NADH  (cytosol)
   Genes: WP_015771242.1 or WP_083775104.1

19. Prephenate dehydratase (PPNDH), EC 4.2.1.91
   H+ + Prephenate => CO2 + H2O + Phenylpyruvate  (cytosol)
   Genes: WP_041287812.1